MapMan bin: Coenzyme metabolism > FMN/FAD biosynthesis > riboflavin kinase
Species: Physcomitrium patens
Database: MapMan bin assignment (PLAZA 5.0)
Identifier: 7.10.9
Parent bin: Coenzyme metabolism > FMN/FAD biosynthesis

Genes assigned to this bin (1):
- LOC112291589 (bifunctional riboflavin kinase/FMN phosphatase)
